Organism: Amborella trichopoda
Source: MapMan bin assignment (PLAZA 5.0)

Monolignol biosynthesis (14):
ATR0680G365 ATR0051G067 ATR0589G021 ATR0800G139 ATR0789G109 ATR0307G080 ATR0661G539 ATR0580G335 ATR0661G219 ATR0737G147 ATR0580G449 ATR0789G115 ATR0307G053 ATR0739G144

Monolignol conjugation and polymerization (8):
ATR0559G132, ATR0559G148, ATR0559G292, ATR0559G345, ATR0712G066, ATR0712G172, ATR0796G083, ATR1154G011

Monolignol glycosylation and deglycosylation (1):
ATR0752G043

MapMan bin: Cell wall organisation > lignin
Identifier: 21.6
Parent bin: Cell wall organisation
Child terms with annotated genes: Cell wall organisation > lignin > monolignol biosynthesis (14); Cell wall organisation > lignin > monolignol conjugation and polymerization (8); Cell wall organisation > lignin > monolignol glycosylation and deglycosylation (1)
